Organism: Spirodela polyrhiza
Source: MapMan bin assignment (PLAZA 5.0)

Genes assigned to this bin (1):
- Spipo13G0057400

MapMan bin: Solute transport > primary active transport > V-type ATPase complex > assembly factor (VMA21)
Identifier: 24.1.1.3
Parent bin: Solute transport > primary active transport > V-type ATPase complex
